# Protein homeostasis > ubiquitin-proteasome system > ubiquitin-fold protein conjugation > ubiquitin conjugation (ubiquitylation) > ubiquitin-ligase E3 activities > RING-domain E3 ligase activities > E3 ubiquitin ligase (PIR)

Organism: Selaginella moellendorffii
Source: MapMan bin assignment (PLAZA 5.0)

Genes assigned to this bin (6):
SMO352G0010, SMO352G0036, SMO352G0053, SMO352G0056, SMO352G0059, SMO367G1072

Identifier: 19.2.2.1.4.3.7
Parent bin: Protein homeostasis > ubiquitin-proteasome system > ubiquitin-fold protein conjugation > ubiquitin conjugation (ubiquitylation) > ubiquitin-ligase E3 activities > RING-domain E3 ligase activities
